A KEGG organism pathway
Organism: Amaranthus tricolor (tampala) (Eukaryotes > Plants > Eudicots > Amaranth family)
Projected from a reference pathway through KEGG orthologs, so not all of it need apply to this organism.

Reaction sequence 1:
1) sn-Glycerol 3-phosphate => 1-Acyl-sn-glycerol 3-phosphate. sn-Glycerol 3-phosphate + Acyl-CoA <=> 1-Acyl-sn-glycerol 3-phosphate + CoA (R00851, EC 2.3.1.15). Catalysed by glycerol-3-phosphate O-acyltransferase: 130800833; glycerol-3-phosphate O-acyltransferase 3/4: 130805368, 130797752; glycerol-3-phosphate acyltransferase: 130805345, 130797973, 130811325, 130799782, 130800517, 130802741, 130803823.
2) 1-Acyl-sn-glycerol 3-phosphate => Phosphatidate. Phosphatidate + CoA <=> 1-Acyl-sn-glycerol 3-phosphate + Acyl-CoA (R02241, EC 2.3.1.51). Catalysed by 1-acyl-sn-glycerol-3-phosphate acyltransferase: 130804041; lysocardiolipin and lysophospholipid acyltransferase: 130828541, 130828568; lysophospholipid acyltransferase: 130806556, 130825742; lysophosphatidic acid acyltransferase / lysophosphatidylinositol acyltransferase: 130796857, 130826267, 130815539; TAG lipase / steryl ester hydrolase / phospholipase A2 / LPA acyltransferase: 130820573, 130825704.
3) Phosphatidate => 1,2-Diacyl-sn-glycerol. Phosphatidate + H2O <=> 1,2-Diacyl-sn-glycerol + Orthophosphate (R02239, EC 3.1.3.4). Catalysed by phosphatidate phosphatase LPIN: 130798025, 130827670, 130812703; diacylglycerol diphosphate phosphatase / phosphatidate phosphatase: 130821158, 130807896.
4) 1,2-Diacyl-sn-glycerol => Triacylglycerol. Triacylglycerol + CoA <=> 1,2-Diacyl-sn-glycerol + Acyl-CoA (R02251, EC 2.3.1.20). Catalysed by diacylglycerol O-acyltransferase 1: 130824417; diacylglycerol O-acyltransferase 2, plant: 130823760; diacylglycerol O-acyltransferase 3, plant: 130805262; diacylglycerol/phytol O-acyltransferase: 130797236, 130823738.

Reaction sequence 2:
1) Triacylglycerol => 1,2-Diacyl-sn-glycerol. Triacylglycerol + H2O <=> 1,2-Diacyl-sn-glycerol + Fatty acid (R02250, EC 3.1.1.3). Catalysed by TAG lipase / steryl ester hydrolase / phospholipase A2 / LPA acyltransferase: 130820573, 130825704.
2) 1,2-Diacyl-sn-glycerol => 1-Acylglycerol. 1,2-Diacyl-sn-glycerol + H2O <=> 1-Acylglycerol + Fatty acid (R02687, EC 3.1.1.3). Catalysed by TAG lipase / steryl ester hydrolase / phospholipase A2 / LPA acyltransferase: 130820573, 130825704.
3) 1-Acylglycerol => Glycerol. 1-Acylglycerol + H2O <=> Glycerol + Fatty acid (R01351, EC 3.1.1.23). Catalysed by acylglycerol lipase: 130824465, 130815799.

Reaction sequence 3:
1) D-Glucose 1-phosphate => UDP-glucose. UTP + D-Glucose 1-phosphate <=> Diphosphate + UDP-glucose (R00289, EC 2.7.7.9). Catalysed by UTP---glucose-1-phosphate uridylyltransferase: 130803081.
2) UDP-glucose => UDP-6-sulfoquinovose. UDP-glucose + Sulfite <=> UDP-6-sulfoquinovose + H2O (R05775, EC 3.13.1.1). Catalysed by UDP-sulfoquinovose synthase: 130797697.
3) UDP-6-sulfoquinovose + 1,2-Diacyl-sn-glycerol => Sulfoquinovosyldiacylglycerol. UDP-6-sulfoquinovose + 1,2-Diacyl-sn-glycerol <=> Sulfoquinovosyldiacylglycerol + UDP (R06867). Catalysed by sulfoquinovosyltransferase: 130799953.

Further reactions:
* sn-Glycerol 3-phosphate => Glycerol. sn-Glycerol 3-phosphate + H2O <=> Glycerol + Orthophosphate (R00841, EC 3.1.3.21). Catalysed by (DL)-glycerol-3-phosphatase: 130824494, 130814678.
* Glycerol => sn-Glycerol 3-phosphate. ATP + Glycerol <=> ADP + sn-Glycerol 3-phosphate (R00847, EC 2.7.1.30). Catalysed by glycerol kinase: 130812606.
* 1,2-Diacyl-sn-glycerol => Phosphatidate. ATP + 1,2-Diacyl-sn-glycerol <=> ADP + Phosphatidate (R02240, EC 2.7.1.107). Catalysed by diacylglycerol kinase (ATP): 130805747, 130824519, 130798631, 130828186, 130814703, 130817607.
* 1,2-Diacyl-3-beta-D-galactosyl-sn-glycerol => Digalactosyl-diacylglycerol. 1,2-Diacyl-3-beta-D-galactosyl-sn-glycerol + UDP-alpha-D-galactose <=> Digalactosyl-diacylglycerol + UDP (R04469, EC 2.4.1.241). Catalysed by digalactosyldiacylglycerol synthase: 130810260, 130800007, 130803642.
* Digalactosyl-diacylglycerol => 1,2-Diacyl-3-beta-D-galactosyl-sn-glycerol. Digalactosyl-diacylglycerol + H2O <=> 1,2-Diacyl-3-beta-D-galactosyl-sn-glycerol + D-Galactose (R04470, EC 3.2.1.22). Catalysed by alpha-galactosidase: 130828802, 130814717, 130817633.
* 1,2-Diacyl-3-beta-D-galactosyl-sn-glycerol => 1,2-Diacyl-3-O-[beta-D-galactosyl-(1->6)-beta-D-galactosyl]-sn-glycerol. 2 1,2-Diacyl-3-beta-D-galactosyl-sn-glycerol <=> 1,2-Diacyl-3-O-[beta-D-galactosyl-(1->6)-beta-D-galactosyl]-sn-glycerol + 1,2-Diacyl-sn-glycerol (R04472, EC 2.4.1.184). Catalysed by galactolipid galactosyltransferase: 130825602.
* 1,2-Diacyl-sn-glycerol => 1,2-Diacyl-3-beta-D-galactosyl-sn-glycerol. UDP-alpha-D-galactose + 1,2-Diacyl-sn-glycerol <=> UDP + 1,2-Diacyl-3-beta-D-galactosyl-sn-glycerol (R02691, EC 2.4.1.46). Catalysed by 1,2-diacylglycerol 3-beta-galactosyltransferase: 130816002, 130817586.
* 1,2-Diacyl-sn-glycerol => Triacylglycerol. Phospholipid + 1,2-Diacyl-sn-glycerol <=> Lysophospholipid + Triacylglycerol (R05333, EC 2.3.1.158). Catalysed by phospholipid:diacylglycerol acyltransferase: 130824408, 130813735.
* D-Glyceraldehyde <=> D-Glycerate. D-Glyceraldehyde + NAD+ + H2O <=> D-Glycerate + NADH + H+ (R01752, EC 1.2.1.3). Catalysed by aldehyde dehydrogenase (NAD+): 130820295, 130807550, 130807561, 130810381, 130828166, 130800133, 130828910; aldehyde dehydrogenase family 7 member A1: 130813767.
* D-Glycerate => 3-Phospho-D-glycerate. ATP + D-Glycerate <=> ADP + 3-Phospho-D-glycerate (R01514, EC 2.7.1.31). Catalysed by D-glycerate 3-kinase: 130818421.
* Glycerol <=> D-Glyceraldehyde. Glycerol + NADP+ <=> D-Glyceraldehyde + NADPH + H+ (R01041, EC 1.1.1.2). Catalysed by alcohol dehydrogenase (NADP+): 130805263.

The pathway described above: Glycerolipid metabolism - Amaranthus tricolor (tampala)
KEGG pathway atri00561
Class: Metabolism > Lipid metabolism

Modules complete in this genome:
* Acylglycerol degradation (M00098)
* Triacylglycerol biosynthesis (M00089)
* Sulfoquinovosyldiacylglycerol (SQDG) biosynthesis, glucose-1P => SQDG (M01048)
